# Nucleotide excision repair - Enterobacter pseudoroggenkampii
KEGG pathway epu03420
Organism: Enterobacter pseudoroggenkampii (Prokaryotes > Bacteria > Enterobacteria > Enterobacter)
Projected from a reference pathway through KEGG orthologs, so not all of it need apply to this organism.
Class: Genetic Information Processing > Replication and repair

Genes:
* mfd (QVH39_08845): transcription-repair coupling factor [K03723; EC 5.6.2.4]
* uvrA (QVH39_01550): excinuclease ABC subunit UvrA [K03701]
* uvrB (QVH39_06610): excinuclease ABC subunit UvrB [K03702]
* uvrC (QVH39_14650): excinuclease ABC subunit UvrC [K03703]
* uvrD (QVH39_22270): DNA helicase II [K03657; EC 5.6.2.4]
* polA (QVH39_22925): DNA polymerase I [K02335; EC 2.7.7.7]
* ligA (QVH39_16690): NAD-dependent DNA ligase LigA [K01972; EC 6.5.1.2]
* ligB (QVH39_00445): NAD-dependent DNA ligase LigB [K01972; EC 6.5.1.2]
